Acetoin degradation in Streptoalloteichus hindustanus

Class: Ketone degradation. Proteins placed by automatic annotation (unreviewed entries).

Other members. Genes: SAMN05444320_103416 (A0A1M5B667)
